A KEGG organism pathway
Organism: Aromatoleum petrolei (Prokaryotes > Bacteria > Betaproteobacteria > Aromatoleum)
Projected from a reference pathway through KEGG orthologs, so not all of it need apply to this organism.

Reaction sequence 1 (genes listed for only part of it):
1. GTP => Formamidopyrimidine nucleoside triphosphate. GTP + H2O <=> Formamidopyrimidine nucleoside triphosphate (R00428, EC 3.5.4.16). Catalysed by GTP cyclohydrolase IA: folE1 (ToN1_06420), folE4 (ToN1_49580); GTP cyclohydrolase IB: folE2 (ToN1_11530), folE3 (ToN1_45080).
2. Formamidopyrimidine nucleoside triphosphate => 2,5-Diaminopyrimidine nucleoside triphosphate. Formamidopyrimidine nucleoside triphosphate + H2O <=> 2,5-Diaminopyrimidine nucleoside triphosphate + Formate (R05046, EC 3.5.4.16). Catalysed by GTP cyclohydrolase IA: folE1, folE4; GTP cyclohydrolase IB: folE2, folE3.
3. 2,5-Diaminopyrimidine nucleoside triphosphate <=> 2,5-Diamino-6-(5'-triphosphoryl-3',4'-trihydroxy-2'-oxopentyl)-amino-4-oxopyrimidine (R05048, EC 3.5.4.16). Catalysed by GTP cyclohydrolase IA: folE1, folE4; GTP cyclohydrolase IB: folE2, folE3.
4. 2,5-Diamino-6-(5'-triphosphoryl-3',4'-trihydroxy-2'-oxopentyl)-amino-4-oxopyrimidine => 7,8-Dihydroneopterin 3'-triphosphate. 7,8-Dihydroneopterin 3'-triphosphate + H2O <=> 2,5-Diamino-6-(5'-triphosphoryl-3',4'-trihydroxy-2'-oxopentyl)-amino-4-oxopyrimidine (R04639, EC 3.5.4.16). Catalysed by GTP cyclohydrolase IA: folE1, folE4; GTP cyclohydrolase IB: folE2, folE3.
5. 7,8-Dihydroneopterin 3'-triphosphate => Dihydroneopterin phosphate. 7,8-Dihydroneopterin 3'-triphosphate + H2O <=> Dihydroneopterin phosphate + Diphosphate (R04638, EC 3.6.1.67). Catalysed by dihydroneopterin triphosphate diphosphatase: ToN1_15580.
6. Dihydroneopterin phosphate => 7,8-Dihydroneopterin. Reaction R04621. No gene is listed for this step.
Alternative to steps 5-6: 7,8-Dihydroneopterin 3'-triphosphate => 7,8-Dihydroneopterin. 7,8-Dihydroneopterin 3'-triphosphate + 3 H2O <=> 7,8-Dihydroneopterin + 3 Orthophosphate (R04620, EC 3.1.3.1). Catalysed by alkaline phosphatase D: ToN1_42610.
7. 7,8-Dihydroneopterin => 6-(Hydroxymethyl)-7,8-dihydropterin. 7,8-Dihydroneopterin <=> Glycolaldehyde + 6-(Hydroxymethyl)-7,8-dihydropterin (R03504, EC 4.1.2.25). Catalysed by 7,8-dihydroneopterin aldolase/epimerase/oxygenase: folB1 (ToN1_10600), ToN1_42550, folB2 (ToN1_45170), ToN1_49890.
8. 6-(Hydroxymethyl)-7,8-dihydropterin => 6-Hydroxymethyl-7,8-dihydropterin diphosphate. ATP + 6-(Hydroxymethyl)-7,8-dihydropterin <=> AMP + 6-Hydroxymethyl-7,8-dihydropterin diphosphate (R03503, EC 2.7.6.3). Catalysed by 2-amino-4-hydroxy-6-hydroxymethyldihydropteridine diphosphokinase: folK (ToN1_14140).
9. From the product of step 7: 6-(Hydroxymethyl)-7,8-dihydropterin => Dihydropteroate. 6-(Hydroxymethyl)-7,8-dihydropterin + 4-Aminobenzoate <=> Dihydropteroate + H2O (R03066, EC 2.5.1.15). Catalysed by dihydropteroate synthase: folP (ToN1_37970).
10. From the product of step 8: 6-Hydroxymethyl-7,8-dihydropterin diphosphate => Dihydropteroate. 6-Hydroxymethyl-7,8-dihydropterin diphosphate + 4-Aminobenzoate <=> Diphosphate + Dihydropteroate (R03067, EC 2.5.1.15). Catalysed by dihydropteroate synthase: folP.
11. Dihydropteroate => Dihydrofolate. ATP + Dihydropteroate + L-Glutamate <=> ADP + Orthophosphate + Dihydrofolate (R02237, EC 6.3.2.12, 6.3.2.17). Catalysed by dihydrofolate synthase / folylpolyglutamate synthase: folC1 (ToN1_37670), folC2 (ToN1_44950).
12. Dihydrofolate <=> Tetrahydrofolate. Tetrahydrofolate + NAD+ <=> Dihydrofolate + NADH + H+ (R00936, EC 1.5.1.3). Catalysed by dihydrofolate reductase: dfrA (ToN1_10270). Alternatively: Tetrahydrofolate + NADP+ <=> Dihydrofolate + NADPH + H+ (R00939, EC 1.5.1.3). Catalysed by dihydrofolate reductase: dfrA.

Reaction sequence 2:
1. GTP => Formamidopyrimidine nucleoside triphosphate. Reaction R00428 (folE1, folE4, folE2, folE3), as in step 1 of reaction sequence 1.
2. Formamidopyrimidine nucleoside triphosphate => 2,5-Diaminopyrimidine nucleoside triphosphate. Reaction R05046 (folE1, folE4, folE2, folE3), as in step 2 of reaction sequence 1.
3. 2,5-Diaminopyrimidine nucleoside triphosphate => 2,5-Diamino-6-(5'-triphosphoryl-3',4'-trihydroxy-2'-oxopentyl)-amino-4-oxopyrimidine. Reaction R05048 (folE1, folE4, folE2, folE3), as in step 3 of reaction sequence 1.
4. 2,5-Diamino-6-(5'-triphosphoryl-3',4'-trihydroxy-2'-oxopentyl)-amino-4-oxopyrimidine => 7,8-Dihydroneopterin 3'-triphosphate. Reaction R04639 (folE1, folE4, folE2, folE3), as in step 4 of reaction sequence 1.
5. 7,8-Dihydroneopterin 3'-triphosphate => 6-Carboxy-5,6,7,8-tetrahydropterin. 7,8-Dihydroneopterin 3'-triphosphate + H2O <=> 6-Carboxy-5,6,7,8-tetrahydropterin + Acetaldehyde + Triphosphate (R09959, EC 4.1.2.50). Catalysed by 6-pyruvoyltetrahydropterin/6-carboxytetrahydropterin synthase: queD (ToN1_14560).
6. 6-Carboxy-5,6,7,8-tetrahydropterin => 7-Carboxy-7-carbaguanine. 6-Carboxy-5,6,7,8-tetrahydropterin <=> 7-Carboxy-7-carbaguanine + Ammonia (R10002, EC 4.3.99.3). Catalysed by 7-carboxy-7-deazaguanine synthase: queE (ToN1_22160).
7. 7-Carboxy-7-carbaguanine => 7-Cyano-7-carbaguanine. 2 ATP + Ammonia + 7-Carboxy-7-carbaguanine <=> 2 AMP + 2 Diphosphate + 7-Cyano-7-carbaguanine (R09978, EC 6.3.4.20). Catalysed by 7-cyano-7-deazaguanine synthase: queC (ToN1_22170).
8. 7-Cyano-7-carbaguanine => 7-Aminomethyl-7-carbaguanine. 7-Aminomethyl-7-carbaguanine + 2 NADP+ <=> 7-Cyano-7-carbaguanine + 2 NADPH + 2 H+ (R07605, EC 1.7.1.13). Catalysed by 7-cyano-7-deazaguanine reductase: queF (ToN1_18260).

Reaction sequence 3:
1. GTP => (8S)-3',8-Cyclo-7,8-dihydroguanosine 5'-triphosphate. GTP + S-Adenosyl-L-methionine + Reduced acceptor <=> (8S)-3',8-Cyclo-7,8-dihydroguanosine 5'-triphosphate + 5'-Deoxyadenosine + L-Methionine + Acceptor (R09394, EC 4.1.99.22). Catalysed by GTP 3',8-cyclase: moaA (ToN1_10190).
2. (8S)-3',8-Cyclo-7,8-dihydroguanosine 5'-triphosphate => Precursor Z. (8S)-3',8-Cyclo-7,8-dihydroguanosine 5'-triphosphate + H2O <=> Precursor Z + Diphosphate (R11372, EC 4.6.1.17). Catalysed by cyclic pyranopterin monophosphate synthase: moaC (ToN1_41970).
3. Precursor Z => Molybdopterin. Precursor Z + 2 Thiocarboxy-[sulfur-carrier protein] <=> Molybdopterin + 2 Sulfur-carrier protein (R09395, EC 2.8.1.12). Catalysed by molybdopterin synthase catalytic subunit: moaE (ToN1_47730).
4. Molybdopterin => Adenylated molybdopterin. ATP + Molybdopterin <=> Diphosphate + Adenylated molybdopterin (R09726, EC 2.7.7.75). Catalysed by molybdopterin adenylyltransferase: mog (ToN1_35500).
5. Adenylated molybdopterin => Molybdoenzyme molybdenum cofactor. Adenylated molybdopterin + Molybdate <=> Molybdoenzyme molybdenum cofactor + AMP + H2O (R09735, EC 2.10.1.1). Catalysed by molybdopterin molybdotransferase: ToN1_35190, moeA (ToN1_47710).

Further reactions:
GTP => 2,5-Diamino-6-(5-phospho-D-ribosylamino)pyrimidin-4(3H)-one. GTP + 4 H2O <=> Formate + 2,5-Diamino-6-(5-phospho-D-ribosylamino)pyrimidin-4(3H)-one + 2 Orthophosphate (R00425, EC 3.5.4.25). Catalysed by GTP cyclohydrolase II: ribA (ToN1_06650); 3,4-dihydroxy 2-butanone 4-phosphate synthase / GTP cyclohydrolase II: ribB (ToN1_29190).
7,8-Dihydroneopterin 3'-triphosphate => 6-Pyruvoyltetrahydropterin. 7,8-Dihydroneopterin 3'-triphosphate <=> 6-Pyruvoyltetrahydropterin + Triphosphate (R04286, EC 4.2.3.12). Catalysed by 6-pyruvoyltetrahydropterin/6-carboxytetrahydropterin synthase: queD.
7,8-Dihydroneopterin => 7,8-Dihydroxanthopterin. 7,8-Dihydroneopterin + Oxygen <=> 7,8-Dihydroxanthopterin + Formate + Glycolaldehyde (R11037, EC 1.13.11.81). Catalysed by 7,8-dihydroneopterin aldolase/epimerase/oxygenase: folB1, ToN1_42550, folB2, ToN1_49890.
7,8-Dihydroneopterin <=> 7,8-Dihydromonapterin (R11073, EC 5.1.99.8). Catalysed by 7,8-dihydroneopterin aldolase/epimerase/oxygenase: folB1, ToN1_42550, folB2, ToN1_49890.
Dihydrofolate <=> Folate. Dihydrofolate + NAD+ <=> Folate + NADH + H+ (R02235, EC 1.5.1.3). Catalysed by dihydrofolate reductase: dfrA.
Folate => Tetrahydrofolate. Tetrahydrofolate + 2 NAD+ <=> Folate + 2 NADH + 2 H+ (R00937, EC 1.5.1.3). Catalysed by dihydrofolate reductase: dfrA.
Tetrahydrofolate <=> THF-L-glutamate. ATP + Tetrahydrofolate + L-Glutamate <=> ADP + Orthophosphate + THF-L-glutamate (R00942, EC 6.3.2.17). Catalysed by dihydrofolate synthase / folylpolyglutamate synthase: folC1, folC2.
Folate => Tetrahydrofolate. Tetrahydrofolate + 2 NADP+ <=> Folate + 2 NADPH + 2 H+ (R00940, EC 1.5.1.3). Catalysed by dihydrofolate reductase: dfrA.
Dihydrofolate <=> Folate. Dihydrofolate + NADP+ <=> Folate + NADPH + H+ (R02236, EC 1.5.1.3). Catalysed by dihydrofolate reductase: dfrA.
4a-Hydroxytetrahydrobiopterin => Dihydrobiopterin. 4a-Hydroxytetrahydrobiopterin <=> Dihydrobiopterin + H2O (R04734, EC 4.2.1.96). Catalysed by 4a-hydroxytetrahydrobiopterin dehydratase: ToN1_00750, ToN1_13750.
7,8-Dihydrobiopterin => Tetrahydrobiopterin. Tetrahydrobiopterin + NADP+ <=> 7,8-Dihydrobiopterin + NADPH + H+ (R11765, EC 1.5.1.3, 1.5.1.33). Catalysed by dihydrofolate reductase: dfrA; pteridine reductase: ToN1_22490.
Molybdoenzyme molybdenum cofactor => Guanylyl molybdenum cofactor. Molybdoenzyme molybdenum cofactor + GTP <=> Guanylyl molybdenum cofactor + Diphosphate (R11581, EC 2.7.7.77). Catalysed by molybdenum cofactor guanylyltransferase: mobA (ToN1_24780).
Molybdoenzyme molybdenum cofactor => Cytidylyl molybdenum cofactor. Molybdoenzyme molybdenum cofactor + CTP <=> Cytidylyl molybdenum cofactor + Diphosphate (R11582, EC 2.7.7.76). Catalysed by molybdenum cofactor cytidylyltransferase: ToN1_46850.
Chorismate => 4-Amino-4-deoxychorismate. Chorismate + L-Glutamine <=> 4-Amino-4-deoxychorismate + L-Glutamate (R01716, EC 2.6.1.85). Catalysed by para-aminobenzoate synthetase component I: ToN1_42560; para-aminobenzoate synthetase / 4-amino-4-deoxychorismate lyase: ToN1_00720, ToN1_49880.
4-Amino-4-deoxychorismate => 4-Aminobenzoate. 4-Amino-4-deoxychorismate <=> 4-Aminobenzoate + Pyruvate (R05553, EC 4.1.3.38). Catalysed by para-aminobenzoate synthetase / 4-amino-4-deoxychorismate lyase: ToN1_00720, ToN1_49880.
Biopterin => Tetrahydrobiopterin. Tetrahydrobiopterin + 2 NADP+ <=> Biopterin + 2 NADPH + 2 H+ (R01812, EC 1.5.1.33). Catalysed by pteridine reductase: ToN1_22490.
Biopterin => 7,8-Dihydrobiopterin. 7,8-Dihydrobiopterin + NADP+ <=> Biopterin + NADPH + H+ (R12644, EC 1.5.1.33). Catalysed by pteridine reductase: ToN1_22490.
THF-polyglutamate <=> THF-polyglutamate. ATP + THF-polyglutamate(n) + L-Glutamate <=> ADP + Orthophosphate + THF-polyglutamate(n+1) (R04241, EC 6.3.2.17). Catalysed by dihydrofolate synthase / folylpolyglutamate synthase: folC1, folC2.

Other genes on the map:
[EC:3.1.3.1]
ToN1_00220: MoaB/Mog domain-containing protein

The pathway described above: Folate biosynthesis - Aromatoleum petrolei
KEGG pathway apet00790
Class: Metabolism > Metabolism of cofactors and vitamins

Modules complete in this genome:
Tetrahydrofolate biosynthesis, GTP => THF (M00126)
Molybdenum cofactor biosynthesis, GTP => molybdenum cofactor (M00880)
PreQ1 biosynthesis, GTP => 7-Aminomethyl-7-deazaguanine (M00988)
